MapMan bin: RNA processing > RNA modification > tRNA methylation > tRNA uridine-methyltransferase (TRM2)
Species: Gossypium hirsutum
Database: MapMan bin assignment (PLAZA 5.0)
Identifier: 16.5.7.7
Parent bin: RNA processing > RNA modification > tRNA methylation

Genes assigned to this bin (4):
- Gohir.A03G034400
- Gohir.A10G063600
- Gohir.D03G133900
- Gohir.D10G065200
